Pathway: Carbon fixation in photosynthetic organisms - Nocardiopsis alba
KEGG pathway nal00710
Organism: Nocardiopsis alba (Prokaryotes > Bacteria > Actinomycetota > Nocardiopsis)
The steps and any description are KEGG's general ones. This genome's genes are matched to them by orthology.
Only part of this genome's gene assignments is listed here.
Class: Metabolism > Energy metabolism

CAM (Crassulacean acid metabolism), dark (module M00168, complete in this genome):
Step 1: Phosphoenolpyruvate + CO2 => Oxaloacetate. Orthophosphate + Oxaloacetate <=> H2O + Phosphoenolpyruvate + CO2 (R00345, EC 4.1.1.31). Catalysed by phosphoenolpyruvate carboxylase: B005_1107.
Step 2: Oxaloacetate => (S)-Malate. (S)-Malate + NAD+ <=> Oxaloacetate + NADH + H+ (R00342, EC 1.1.1.37). Catalysed by malate dehydrogenase: B005_3677.

Reductive pentose phosphate cycle (Calvin cycle) (module M00165, partly present):
Step 1: CO2 + D-Ribulose 1,5-bisphosphate => 3-Phospho-D-glycerate. Reaction R00024.
Step 2: 3-Phospho-D-glycerate => 3-Phospho-D-glyceroyl phosphate. ATP + 3-Phospho-D-glycerate <=> ADP + 3-Phospho-D-glyceroyl phosphate (R01512, EC 2.7.2.3). Catalysed by phosphoglycerate kinase: B005_5574.
Step 3: 3-Phospho-D-glyceroyl phosphate => D-Glyceraldehyde 3-phosphate. D-Glyceraldehyde 3-phosphate + Orthophosphate + NAD+ <=> 3-Phospho-D-glyceroyl phosphate + NADH + H+ (R01061, EC 1.2.1.12). Catalysed by glyceraldehyde 3-phosphate dehydrogenase (phosphorylating): gap (B005_5575).
Step 4: D-Glyceraldehyde 3-phosphate <=> Glycerone phosphate (R01015, EC 5.3.1.1). Catalysed by triosephosphate isomerase (TIM): tpiA (B005_5573).
Step 5: D-Glyceraldehyde 3-phosphate + Glycerone phosphate => D-Fructose 1,6-bisphosphate. D-Fructose 1,6-bisphosphate <=> Glycerone phosphate + D-Glyceraldehyde 3-phosphate (R01068, EC 4.1.2.13). Catalysed by fructose-bisphosphate aldolase, class II: fbaA (B005_2229).
Step 6: D-Fructose 1,6-bisphosphate => D-Fructose 6-phosphate. D-Fructose 1,6-bisphosphate + H2O <=> D-Fructose 6-phosphate + Orthophosphate (R00762, EC 3.1.3.11). Catalysed by fructose-1,6-bisphosphatase II: glpX (B005_2914).
Step 7: D-Fructose 6-phosphate + D-Glyceraldehyde 3-phosphate <=> D-Erythrose 4-phosphate + D-Xylulose 5-phosphate (R01067, EC 2.2.1.1). Catalysed by transketolase: B005_1173, tkt (B005_5520).
Step 8: D-Erythrose 4-phosphate + Glycerone phosphate => Sedoheptulose 1,7-bisphosphate. Sedoheptulose 1,7-bisphosphate <=> Glycerone phosphate + D-Erythrose 4-phosphate (R01829, EC 4.1.2.13). Catalysed by fructose-bisphosphate aldolase, class II: fbaA.
Step 9: From the product of step 7: D-Erythrose 4-phosphate + D-Fructose 6-phosphate => Sedoheptulose 7-phosphate + D-Glyceraldehyde 3-phosphate. Sedoheptulose 7-phosphate + D-Glyceraldehyde 3-phosphate <=> D-Erythrose 4-phosphate + D-Fructose 6-phosphate (R08575, EC 2.2.1.2). Catalysed by transaldolase: tal (B005_5521).
Step 10: From the product of step 8: Sedoheptulose 1,7-bisphosphate => Sedoheptulose 7-phosphate. Reaction R01845.
Step 11: Sedoheptulose 7-phosphate + D-Glyceraldehyde 3-phosphate <=> D-Ribose 5-phosphate + D-Xylulose 5-phosphate (R01641, EC 2.2.1.1). Catalysed by transketolase: B005_1173, tkt.
Step 12: D-Ribose 5-phosphate <=> D-Ribulose 5-phosphate (R01056, EC 5.3.1.6). Catalysed by ribose 5-phosphate isomerase B: rpiB (B005_0515).
Step 13: From the product of step 11: D-Xylulose 5-phosphate => D-Ribulose 5-phosphate. D-Ribulose 5-phosphate <=> D-Xylulose 5-phosphate (R01529, EC 5.1.3.1). Catalysed by ribulose-phosphate 3-epimerase: rpe (B005_3761).
Step 14: D-Ribulose 5-phosphate => D-Ribulose 1,5-bisphosphate. Reaction R01523.

Further reactions:
- Pyruvate => Phosphoenolpyruvate. ATP + Pyruvate + Orthophosphate <=> AMP + Phosphoenolpyruvate + Diphosphate (R00206, EC 2.7.9.1). Catalysed by pyruvate, orthophosphate dikinase: ppdK (B005_3648).

Modules complete in this genome:
- CAM (Crassulacean acid metabolism), dark (M00168)
